MapMan bin: Protein biosynthesis > ribosome biogenesis > large ribosomal subunit (LSU) > LSU proteome > component RPL21
Species: Hordeum vulgare
Database: MapMan bin assignment (PLAZA 5.0)
Identifier: 17.1.2.1.21
Parent bin: Protein biosynthesis > ribosome biogenesis > large ribosomal subunit (LSU) > LSU proteome

Genes assigned to this bin (2):
- Horvu_MOREX_1H01G245600
- Horvu_MOREX_4H01G502200
